# Phosphotransferase system (PTS) - Planococcus liqunii
KEGG pathway pliq02060
Organism: Planococcus liqunii (Prokaryotes > Bacteria > Bacilli > Planococcus)
Projected from a reference pathway through KEGG orthologs, so not all of it need apply to this organism.
Only part of this genome's gene assignments is listed here.
Class: Environmental Information Processing > Membrane transport

## Interactions and regulation (reference wiring, genes placed by orthology)
  pfkB is linked to beta-D-Fructose 1,6-bisphosphate (relation type not given).
  N-Acetyl-D-glucosamine is linked to nagE (relation type not given).
  nagE is linked to N-Acetyl-D-glucosamine 6-phosphate (relation type not given).
  D-Glucose/D-Glucoside is linked to ptsG (relation type not given).
  ptsG is linked to D-Glucose 6-phosphate (relation type not given).
  Sucrose is linked to QWY22_03230 [scrA] (relation type not given).
  QWY22_03230 [scrA] is linked to Sucrose 6-phosphate (relation type not given).
  D-Sorbitol is linked to the complex of QWY22_12210 [srlE] + QWY22_12205 [srlB] (relation type not given).
  The complex of QWY22_12210 [srlE] + QWY22_12205 [srlB] is linked to Sorbitol 6-phosphate (relation type not given).
  Galactitol is linked to the complex of QWY22_19185 [gatB] + QWY22_19195 [gatA] (relation type not given).
  The complex of QWY22_19185 [gatB] + QWY22_19195 [gatA] is linked to Galactitol 1-phosphate (relation type not given).
  Mannitol is linked to QWY22_10235 [cmtB]/QWY22_04110 [mtlA]/QWY22_10240 [mtlA] (relation type not given).
  QWY22_10235 [cmtB]/QWY22_04110 [mtlA]/QWY22_10240 [mtlA] is linked to D-Mannitol 1-phosphate (relation type not given).

## Genes
  pfkB (QWY22_10040): (GenBank) 1-phosphofructokinase [K00882; EC 2.7.1.56]
  QWY22_10035: fructose-specific PTS transporter subunit EIIC [K02770; EC 2.7.1.202]
  QWY22_19195: PTS sugar transporter subunit IIA [K02773; EC 2.7.1.200]
  QWY22_19185: PTS sugar transporter subunit IIB [K02774; EC 2.7.1.200]
  QWY22_12205: PTS glucitol\/sorbitol transporter subunit IIA [K02781; EC 2.7.1.198]
  QWY22_12210: PTS glucitol\/sorbitol transporter subunit IIB [K02782; EC 2.7.1.198]
  QWY22_10235: PTS sugar transporter subunit IIA [K02798; EC 2.7.1.197]
  QWY22_04110: PTS mannitol transporter subunit IICBA [K02800; EC 2.7.1.197]
  QWY22_10240: PTS mannitol transporter subunit IICB [K02800; EC 2.7.1.197]
  nagE (QWY22_03255): (GenBank) N-acetylglucosamine-specific PTS transporter subunit IIBC [K02804; EC 2.7.1.193]
  QWY22_03230: PTS transporter subunit EIIC [K02810; EC 2.7.1.211]
  ptsP (QWY22_10055): (GenBank) phosphoenolpyruvate--protein phosphotransferase [K08483; EC 2.7.3.9]
  ptsG (QWY22_03765): (GenBank) glucose-specific PTS transporter subunit IIBC [K20118; EC 2.7.1.199]
